Organism: Ricinus communis
Source: CastorbeanCyc enzyme list, placed on PMN pathways by enzyme name (computationally predicted pathway/genome database)

Reactions in order:
1. benzoate + UDP-α-D-glucose => benzoyl-β-D-glucopyranose + UDP (EC 2.4.1)
   enzyme: UDP-glucose: benzoate glucosyltransferase, encoded by 27866.T000011, 29678.T000020, 29678.T000021

Genes (3): 27866.T000011, 29678.T000020, 29678.T000021

This is the pathway benzoyl-β-D-glucopyranose biosynthesis

Identifier: PWY-7468
Synonyms: benzoyl-β-D-glucose biosynthesis
Pathway class: Phenylpropanoid Derivative Biosynthesis
Linked pathways: benzoate -> benzoate biosynthesis I (CoA-dependent, β-oxidative)
Evidence in the reference record: experimental
References: PMID 16995908, 22639586, 21876149, 21443624, 20835386, 10536024, 15148404, 20040536, 23532069, 23258535

Summary (from the reference record of this pathway):
Avenacins are triterpene glucosides which act as phytoalexins and allelopathic agents conferring resistance against soil-borne pathogens and influencing the development of close neighbors [PMID 10536024, 16995908]. The occurrence of the phytoalexic avenacins appears to be restricted to the genus Avena which is an expression of a highly specialized defense biochemistry. In general, triterpenes are valued compounds with a wide range of commercial applications and because of that in the focus of metabolic engineering. One of the major goals is to re-introduce lost traits of resistance into cultivated crops [PMID 22639586]. As a general rule genes in plant biochemical pathways, unlike bacterial biochemical pathways, have been regarded as unlinked. However, the avenacin biosynthesis appears to be carried out by an avenacin biosynthetic gene cluster which implies a high degree of coordination regarding avenacin synthesis, transport and sequestration, all of which must be precisely orchestrated in time and space between different cell organelles and compartments [PMID 21876149, 15148404, 21443624, 20040536]. The formation of benzoyl-β-D-glucopyranose (this pathway) as acyl-donor is critical for the biosynthesis of avenacin A-2 (see avenacin A-2 biosynthesis) and the other benzoate acylated avenacin, i.e. avenacin B-2. It has been demonstrated that the C-21 acylation of the avenacin skeleton is pivotal for the biological activity of this antimicrobial agent [PMID 20835386]. The glucosylation of benzoate is catalyzed by two glucosyltransferases, SAD10 (UGT74H5) and UGT74H6 which are capable to glucosylate both anthranilate and benzoate. SAD10 appears to be included in the avenacin biosynthetic gene cluster but UGT74H6, although catalyzing the same reaction, albeit with lower efficiency, may have other or additional biochemical functions in Avena [PMID 23258535]. Co-expression of three SAD gens, i.e. SAD9 (anthranilate N-methyltransferase), SAD10 (N-methylanthranilate glucosyltransferase) and SAD7 (des-acyl avenacin A acyltransferase) demonstrated that those SAD genes are involved in consecutive steps of the acylation of avenacin and that a loss of any of them resulted in enhanced disease susceptibility of the respective mutant [PMID 23532069].
